EMBL GEMs Geodermatophilus africanus DSM 45422: Aromatic Compound degradation
Organism: Geodermatophilus africanus DSM 45422
6 reactions and 6 genes.
The model file names no subsystems; reactions are grouped by the subsystem or pathway that their identifiers have in BiGG, VMH, KEGG or MetaCyc, so a group may be only a fragment of its pathway.

1. Benzoylsuccinyl-CoA thiolase (BSCT)
   Coenzyme A + 4 H+ + O-Succinylbenzoyl-CoA ⇌ Succinyl-CoA + Benzoyl-CoA  (cytosol)

2. Succinyl:4-hydroxybenzoate CoA transferase (SUCBZT2)
   4-Hydroxybenzoate + Succinyl-CoA ⇌ Succinate + 4 hydroxybenoyl CoA  (cytosol)

3. 4-hydroxybenzoylCoA reducatse (4HBZR)
   6 H+ + 4 hydroxybenoyl CoA + Ferredoxin (reduced form 4:2) → H2O + Benzoyl-CoA + Ferredoxin (oxidized form 4:2)  (cytosol)
   Genes: WP_091152110.1 and WP_091152834.1 and WP_091152837.1

4. Benzyl alcohol dehydrogenase (BZALDH), EC 1.1.1.90
   Nicotinamide adenine dinucleotide + Benzyl alcohol ⇌ H+ + Nicotinamide adenine dinucleotide - reduced + Benzaldehyde  (cytosol)
   Genes: WP_091151865.1

5. Benzaldehyde dehydrogenase (BZDH), EC 1.2.1.29
   H2O + Nicotinamide adenine dinucleotide + Benzaldehyde → 2 H+ + Nicotinamide adenine dinucleotide - reduced + Benzoate  (cytosol)
   Genes: WP_091150779.1 or WP_091160581.1

6. VNDH 2 (VNDH_2), EC 1.2.1.64
   H2O + Nicotinamide adenine dinucleotide + 4-Hydroxybenzaldehyde → 4-Hydroxybenzoate + 2 H+ + Nicotinamide adenine dinucleotide - reduced  (cytosol)
   Genes: WP_091160581.1

Genes: WP_091152110.1, WP_091152834.1, WP_091152837.1, WP_091151865.1, WP_091150779.1, WP_091160581.1